L-phenylalanine biosynthesis in Bergeriella denitrificans

Class: Amino-acid biosynthesis. Proteins placed by automatic annotation (unreviewed entries).

Sub-pathway: phenylpyruvate from prephenate
Step 1 of 1: prephenate dehydratase (EC 4.2.1.51); chorismate mutase (EC 5.4.99.5). Genes: pheA (NCTC10295_00447, A0A378UEA5)
  prephenate + H(+) = 3-phenylpyruvate + CO2 + H2O [RHEA:21648]
  chorismate = prephenate [RHEA:13897]
